Organism: Mastigocoleus testarum BC008. Proteins placed by automatic annotation (unreviewed entries).

Sub-pathway: AMP from ADP
Step 1 of 1: adenylate kinase (EC 2.7.4.3). Genes: adk (BC008_08875, A0A0V7ZCM8), adk (BC008_12635, A0A0V7ZFC2), adk (BC008_25020, A0A0V7ZNT2)
  AMP + ATP = 2 ADP [RHEA:12973]

Sub-pathway: AMP from adenine
Step 1 of 1: adenine phosphoribosyltransferase (EC 2.4.2.7). Genes: apt (BC008_30865, A0A0V7ZSJ6)
  AMP + diphosphate = 5-phospho-alpha-D-ribose 1-diphosphate + adenine [RHEA:16609]

Pathway: AMP biosynthesis via salvage pathway (purine metabolism) in Mastigocoleus testarum BC008.
